L-ornithine biosynthesis I

Organism: Brassica rapa ssp. Pekinensis
Source: ChinesecabbageCyc enzyme list, placed on PMN pathways by enzyme name (computationally predicted pathway/genome database)

Identifier: GLUTORN-PWY
Pathway class: L-Ornithine Biosynthesis
Part of: L-arginine biosynthesis I (via L-ornithine)
Evidence in the reference record: experimental

Summary (from the reference record of this pathway):
The non-protein amino acid ornithine is an important precursor involved in the biosynthesis of several compounds including arginine and proline, and polyamines. In plants ornithine is believed to be synthesized from glutamate via acetylated intermediates [PMID 16122935]. Two alternative routes have been proposed, the liner pathway (depicted here), and the cyclic pathway (arginine biosynthesis II (acetyl cycle)). In the linear pathway, acetylornithine deacetylase (NAOD) is required for releasing ornithine from acetylornithine in the last step. NAOD activity has not been reported in plants however putative acetylornithine deacetlyase coding genes exist in plants [PMID 16122935].

Steps:
1. acetyl-CoA + L-glutamate => N-acetyl-L-glutamate + coenzyme A + H+ (EC 2.3.1.1; N-ACETYLTRANSFER-RXN)
   enzyme: N-acetylglutamate synthase, encoded by BRAA03G062160.3.5C, BRAA04G027730.3.5C, BRAA05G007900.3.5C, BRAA05G014430.3.5C, BRAA01G001250.3.5C, BRAA07G016970.3.5C, BRAA07G043630.3.5C
2. N-acetyl-L-glutamate + ATP => N-acetylglutamyl-phosphate + ADP (EC 2.7.2.8; ACETYLGLUTKIN-RXN)
   enzyme: acetylglutamate kinase, encoded by BRAA04G003490.3.5C, BRAA09G050050.3.5C
3. H+ + N-acetylglutamyl-phosphate + NADPH => N-acetyl-L-glutamate 5-semialdehyde + NADP+ + phosphate (EC 1.2.1.38; N-ACETYLGLUTPREDUCT-RXN)
   enzyme: N-acetylglutamylphosphate reductase, encoded by BRAA09G015760.3.5C
4. L-glutamate + N-acetyl-L-glutamate 5-semialdehyde <=> N-acetyl-L-ornithine + 2-oxoglutarate (EC 2.6.1.11; ACETYLORNTRANSAM-RXN)
   enzyme: N-acetylornithine aminotransferase, encoded by BRAA07G043840.3.5C, BRAA02G026590.3.5C, BRAA02G026630.3.5C
5. N-acetyl-L-ornithine + H2O => L-ornithine + acetate (EC 3.5.1.16; ACETYLORNDEACET-RXN)
   enzyme: acetylornithine deacetylase, encoded by BRAA03G048390.3.5C, BRAA01G009460.3.5C

Genes (15): BRAA03G062160.3.5C, BRAA04G027730.3.5C, BRAA05G007900.3.5C, BRAA05G014430.3.5C, BRAA01G001250.3.5C, BRAA07G016970.3.5C, BRAA07G043630.3.5C, BRAA04G003490.3.5C, BRAA09G050050.3.5C, BRAA09G015760.3.5C, BRAA07G043840.3.5C, BRAA02G026590.3.5C, BRAA02G026630.3.5C, BRAA03G048390.3.5C, BRAA01G009460.3.5C
